Coenzyme F420 biosynthesis in Pyrodictium delaneyi

Class: Cofactor biosynthesis. Proteins placed by automatic annotation (unreviewed entries).

Other members. Genes: Pdsh_10305 (A0A211YLD1)
